MapMan bin: Protein biosynthesis > ribosome biogenesis > large ribosomal subunit (LSU) > LSU proteome > component RPL11
Species: Eucalyptus grandis
Database: MapMan bin assignment (PLAZA 5.0)
Identifier: 17.1.2.1.11
Parent bin: Protein biosynthesis > ribosome biogenesis > large ribosomal subunit (LSU) > LSU proteome

Genes assigned to this bin (2):
- LOC104440890 (60S ribosomal protein L11-1)
- LOC104441403 (60S ribosomal protein L11-1)
